A KEGG organism pathway
Organism: Natronoglycomyces albus (Prokaryotes > Bacteria > Actinomycetota > Natronoglycomyces)
The steps and any description are KEGG's general ones. This genome's genes are matched to them by orthology.

[Reactions]
* Propanoyl-CoA <=> Propenoyl-CoA. Propanoyl-CoA + Oxygen <=> Propenoyl-CoA + Hydrogen peroxide (R12356, EC 1.3.3.6). Catalysed by acyl-CoA oxidase: JQS30_06230.
* Propenoyl-CoA <=> 3-Hydroxypropionyl-CoA. 3-Hydroxypropionyl-CoA <=> Propenoyl-CoA + H2O (R03045, EC 4.2.1.17). Catalysed by enoyl-CoA hydratase: JQS30_01470.
* 3-Oxopropanoate => Acetyl-CoA. 3-Oxopropanoate + CoA + NAD+ <=> Acetyl-CoA + CO2 + NADH + H+ (R00705, EC 1.2.1.18, 1.2.1.27). Catalysed by malonate-semialdehyde dehydrogenase (acetylating) / methylmalonate-semialdehyde dehydrogenase: JQS30_01450.
* 3-Oxopropanoate => Acetyl-CoA. 3-Oxopropanoate + CoA + NADP+ <=> Acetyl-CoA + CO2 + NADPH + H+ (R00706, EC 1.2.1.18). Catalysed by malonate-semialdehyde dehydrogenase (acetylating) / methylmalonate-semialdehyde dehydrogenase: JQS30_01450.
* beta-Alanine => Pantothenate. ATP + (R)-Pantoate + beta-Alanine <=> AMP + Diphosphate + Pantothenate (R02473, EC 6.3.2.1). Catalysed by pantoate--beta-alanine ligase: JQS30_15475.
* L-Aspartate => beta-Alanine. L-Aspartate <=> beta-Alanine + CO2 (R00489, EC 4.1.1.11, 4.1.1.15). Catalysed by aspartate 1-decarboxylase: JQS30_15470; glutamate decarboxylase: JQS30_06065.
* 3-Aminopropanal => beta-Alanine. 3-Aminopropanal + NAD+ + H2O <=> beta-Alanine + NADH + H+ (R00904, EC 1.2.1.3). Catalysed by aldehyde dehydrogenase (NAD+): JQS30_02110, JQS30_16050.
* 4-Aminobutyraldehyde => 4-Aminobutanoate. 4-Aminobutyraldehyde + NAD+ + H2O <=> 4-Aminobutanoate + NADH + H+ (R02549, EC 1.2.1.3). Catalysed by aldehyde dehydrogenase (NAD+): JQS30_02110, JQS30_16050.

This pathway is beta-Alanine metabolism - Natronoglycomyces albus.
KEGG pathway nav00410
Class: Metabolism > Metabolism of other amino acids
